DNA replication in Kingella denitrificans ATCC 33394

Class: Genetic information processing. Proteins placed by automatic annotation (unreviewed entries).

Member: ribonucleoside-diphosphate reductase (EC 1.17.4.1). Genes: nrdA (HMPREF9098_0391, F0EX11)
  a 2'-deoxyribonucleoside 5'-diphosphate + [thioredoxin]-disulfide + H2O = a ribonucleoside 5'-diphosphate + [thioredoxin]-dithiol [RHEA:23252]
Other members. Genes: nrdB (HMPREF9098_2477, F0F2Z2)
